# Biotin metabolism - Martelella lutilitoris
KEGG pathway mlut00780
Organism: Martelella lutilitoris (Prokaryotes > Bacteria > Alphaproteobacteria > Martelella)
The steps and any description are KEGG's general ones. This genome's genes are matched to them by orthology.
Class: Metabolism > Metabolism of cofactors and vitamins

Biotin (vitamin H or vitamin B7) is the essential cofactor of biotin-dependent carboxylases, such as pyruvate carboxylase and acetyl-CoA carboxylase. Mammals cannot synthesize biotin, while in bacteria, fungi, and plants it is synthesized from pimelate thioester through different pathways. In E. coli and many organisms, pimelate thioester is derived from malonyl-ACP. The pathway starts with the methylation to malonyl-ACP methyl ester, followed by the fatty acid chain elongation cycle to form pimeloyl-ACP methyl ester, which is then demethylated to form pimeloyl-ACP. Pimeloyl-ACP is converted to biotin through the final four steps in the biotin bicyclic ring assembly, which are conserved among biotin-producing organisms. In B. subtilis, biotin is derived from pimeloyl-ACP formed by oxidative cleavage of long-chain acyl-ACPs. Some bacteria synthesize biotin from pimeloyl-CoA derived from pimelate. Biotin is covalently attached to biotin-dependent carboxylase by biotin protein ligase, also known as holocarboxylase synthase in mammals, to form an active holocarboxylase. After degradation of the biotinylated carboxylase into biocytin, it is further degraded by biotinidase to release free biotin, which is recycled in holocarboxylase synthesis. Biotin is catabolized by beta-oxidation of the valeric acid side chain or oxidation of sulfur in the heterocyclic ring.

Pimeloyl-ACP biosynthesis, BioC-BioH pathway, malonyl-ACP => pimeloyl-ACP (module M00572, partly present)
1. Malonyl-[acyl-carrier protein] => Malonyl-[acp] methyl ester. Reaction R09543. No gene is listed for this step.
2. Malonyl-[acp] methyl ester => 3-Ketoglutaryl-[acp] methyl ester. Malonyl-[acp] methyl ester + Malonyl-[acyl-carrier protein] <=> 3-Ketoglutaryl-[acp] methyl ester + CO2 + Acyl-carrier protein (R10115, EC 2.3.1.179, 2.3.1.41). Catalysed by 3-oxoacyl-[acyl-carrier-protein] synthase I: fabB (JET14_02225); 3-oxoacyl-[acyl-carrier-protein] synthase II: fabF (JET14_09095), JET14_10675, JET14_10680.
3. 3-Ketoglutaryl-[acp] methyl ester => 3-Hydroxyglutaryl-[acp] methyl ester. 3-Ketoglutaryl-[acp] methyl ester + NADPH + H+ <=> 3-Hydroxyglutaryl-[acp] methyl ester + NADP+ (R10116, EC 1.1.1.100). Catalysed by 3-oxoacyl-[acyl-carrier protein] reductase: JET14_03030, fabG (JET14_09085), JET14_12730, JET14_17140, JET14_18575, JET14_18815, JET14_20065.
4. 3-Hydroxyglutaryl-[acp] methyl ester => Enoylglutaryl-[acp] methyl ester. 3-Hydroxyglutaryl-[acp] methyl ester <=> Enoylglutaryl-[acp] methyl ester + H2O (R10117, EC 4.2.1.59). Catalysed by 3-hydroxyacyl-[acyl-carrier-protein] dehydratase: JET14_10685, fabZ (JET14_11300).
5. Enoylglutaryl-[acp] methyl ester => Glutaryl-[acp] methyl ester. Enoylglutaryl-[acp] methyl ester + NADPH + H+ <=> Glutaryl-[acp] methyl ester + NADP+ (R10118, EC 1.3.1.10). Catalysed by enoyl-[acyl-carrier protein] reductase I: fabI (JET14_02220), fabI (JET14_06320).
6. Glutaryl-[acp] methyl ester => 3-Ketopimeloyl-[acp] methyl ester. Glutaryl-[acp] methyl ester + Malonyl-[acyl-carrier protein] <=> 3-Ketopimeloyl-[acp] methyl ester + CO2 + Acyl-carrier protein (R10119, EC 2.3.1.179, 2.3.1.41). Catalysed by 3-oxoacyl-[acyl-carrier-protein] synthase I: fabB; 3-oxoacyl-[acyl-carrier-protein] synthase II: fabF, JET14_10675, JET14_10680.
7. 3-Ketopimeloyl-[acp] methyl ester => 3-Hydroxypimeloyl-[acp] methyl ester. 3-Ketopimeloyl-[acp] methyl ester + NADPH + H+ <=> 3-Hydroxypimeloyl-[acp] methyl ester + NADP+ (R10120, EC 1.1.1.100). Catalysed by 3-oxoacyl-[acyl-carrier protein] reductase: JET14_03030, fabG, JET14_12730, JET14_17140, JET14_18575, JET14_18815, JET14_20065.
8. 3-Hydroxypimeloyl-[acp] methyl ester => Enoylpimeloyl-[acp] methyl ester. 3-Hydroxypimeloyl-[acp] methyl ester <=> Enoylpimeloyl-[acp] methyl ester + H2O (R10121, EC 4.2.1.59). Catalysed by 3-hydroxyacyl-[acyl-carrier-protein] dehydratase: JET14_10685, fabZ.
9. Enoylpimeloyl-[acp] methyl ester => Pimeloyl-[acyl-carrier protein] methyl ester. Enoylpimeloyl-[acp] methyl ester + NADPH + H+ <=> Pimeloyl-[acyl-carrier protein] methyl ester + NADP+ (R10122, EC 1.3.1.10). Catalysed by enoyl-[acyl-carrier protein] reductase I: fabI.
10. Pimeloyl-[acyl-carrier protein] methyl ester => Pimeloyl-[acyl-carrier protein]. Reaction R09725. No gene is listed for this step.

Further reactions
  Dethiobiotin => Biotin. Dethiobiotin + Sulfur donor + 2 S-Adenosyl-L-methionine + 2 e- + 2 H+ <=> Biotin + 2 L-Methionine + 2 5'-Deoxyadenosine (R01078, EC 2.8.1.6). Catalysed by biotin synthase: bioB (JET14_15000), bioB (JET14_15485).
  Biotin => Biotinyl-5'-AMP. ATP + Biotin <=> Diphosphate + Biotinyl-5'-AMP (R01074, EC 6.3.4.15). Catalysed by BirA family transcriptional regulator, biotin operon repressor / biotin---[acetyl-CoA-carboxylase] ligase: JET14_07545.
  Biotinyl-5'-AMP => Holo-[carboxylase]. Biotinyl-5'-AMP + Apo-[carboxylase] <=> AMP + Holo-[carboxylase] (R05145, EC 6.3.4.15). Catalysed by BirA family transcriptional regulator, biotin operon repressor / biotin---[acetyl-CoA-carboxylase] ligase: JET14_07545.
  Biotin sulfoxide => Biotin. Biotin sulfoxide + NADPH + H+ <=> Biotin + NADP+ + H2O (R10127, EC 1.-.-.-). Catalysed by biotin/methionine sulfoxide reductase: JET14_17615.
